AGORA2 Fusicatenibacter saccharivorans ERR1022400: Urea cycle
Organism: Fusicatenibacter saccharivorans ERR1022400
6 reactions and 5 genes.

1. N-acetylglutamate synthase (ACGS), EC 2.3.1.1
   Acetyl-CoA + L-glutamate => N-acetyl-L-glutamate(2-) + CoA + H+  (cytosol)
   Genes: ERR1022400.contigs.RAST.CDS.3651

2. Acetylornithine deacetylase, reversible (ACODAr), EC 3.5.1.14, 3.5.1.16
   N(2)-acetyl-L-ornithine + H2O <=> Acetate + Ornithine  (cytosol)
   Genes: ERR1022400.contigs.RAST.CDS.1133

3. ornithine carbamoyltransferase (OCBT), EC 2.1.3.3
   Carbamoyl phosphate + Ornithine <=> L-citrulline + H+ + phosphate  (cytosol)
   Genes: ERR1022400.contigs.RAST.CDS.817

4. N-acetyl-g-glutamyl-phosphate reductase (AGPR), EC 1.2.1.38
   2-acetamido-5-oxopentanoate + NADP+ + phosphate <=> N-acetyl-L-gamma-glutamyl phosphate(3-) + H+ + NADPH  (cytosol)
   Genes: ERR1022400.contigs.RAST.CDS.3650

5. Arginase (ARGN), EC 3.5.3.1
   L-arginine + H2O => Ornithine + Urea  (cytosol)
   Genes: ERR1022400.contigs.RAST.CDS.1280

6. L-Glutamate 5-Semialdehyde Dehydratase (Spontaneous) (G5SADs)
   L-Glutamate 5-semialdehyde => 1-Pyrroline-5-carboxylate + H2O + H+  (cytosol)

Genes: ERR1022400.contigs.RAST.CDS.3651, ERR1022400.contigs.RAST.CDS.1133, ERR1022400.contigs.RAST.CDS.3650, ERR1022400.contigs.RAST.CDS.1280, ERR1022400.contigs.RAST.CDS.817